Organism: Drosophila melanogaster

Inferred computationally, by protein orthology, from the curated human pathway; names of forms and residue numbers follow that pathway's proteins.

Steps (the source gives no order; links and order are inferred where one step's product is used by another):

(1) JMJD6 demethylates Me2sR4-HIST1H4
Reaction: His4:CG33889 {symmetric dimethyl-L-arginine at 4} + 2OG + O2 → His4:CG33889 {omega-N-methyl-L-arginine at 4} + SUCCA + CO2 + CH2O
Compartment: nucleoplasm
Enzyme or catalyst: JMJD6, histone demethylase activity
Where:
  2OG = 2-oxoglutarate(2-)
  SUCCA = succinate(2-)
  CH2O = formaldehyde
PMID: 17947579, 24606677, 19574390, 24498420
Next: step 2

(2) JMJD6 demethylates MeR4-HIST1H4
Reaction: His4:CG33889 {omega-N-methyl-L-arginine at 4} + 2OG + O2 → SUCCA + CO2 + CH2O + His4:CG33889
Compartment: nucleoplasm
Enzyme or catalyst: JMJD6, histone demethylase activity
PMID: 17947579, 24606677, 19574390, 24498420

Participating genes (2): His4, JMJD6

Name of the pathway: HDMs demethylate histones
Reactome R-DME-3214842

Part of: Chromatin modifying enzymes

PMID: 16603238, 16738407, 17947579, 17310255, 22615488, 17713478, 17500065, 16261189, 17320161, 17351631, 16732293, 11740497, 17761849, 17320160, 17320163, 17851529, 19574390, 17311883, 16732292, 16362057, 11165500, 17825402, 16603237, 23142576